One subsystem of EMBL GEMs Arthrobacter luteolus NBRC 107841, a genome-scale metabolic model of Arthrobacter luteolus NBRC 107841: 5 reactions and 4 genes.
The model file names no subsystems; reactions are grouped by the subsystem or pathway that their identifiers have in BiGG, VMH, KEGG or MetaCyc, so a group may be only a fragment of its pathway.

- Adenosine 5'-phosphosulfate + Reduced thioredoxin → AMP + 2 H+ + Sulfite + Oxidized thioredoxin in the cytosol. Adenosine 5'-phosphosulfate reductase; (EC 1.8.4.10), no gene assigned.
- Reduced FMN + O2 + Taurine → Aminoacetaldehyde + FMN + H+ + H2O + Sulfite in the cytosol. FMNH2 dependent monooxygenase, encoded by WP_066300905.1.
- Aminoacetaldehyde + H2O + NAD+ → Glycine + 2 H+ + NADH in the cytosol. Aminoacetaldehyde oxidation, encoded by WP_066296237.1.
- H2O + Bimane conjugated mycothiol (mtb) → 1D-myo-inositol 2-deoxy-D-glucopyranoside + Acetyl-cystine-bimane in the cytosol. MSHAMID, encoded by WP_083521560.1.
- Acetyl-CoA + Cys-1D-myo-inositol 2-deoxy-D-glucopyranoside → CoA + Mycothiol (reduced) in the cytosol. Mycothiol synthase, encoded by WP_066296065.1.

Genes: WP_066296237.1, WP_066300905.1, WP_083521560.1, WP_066296065.1

Subsystem: Sulfur metabolism